Organism: Roseivivax halotolerans. Proteins placed by automatic annotation (unreviewed entries).

Other members. Genes: acpP (SAMN05421853_10392, A0A1I5X294)

Pathway: KDO(2)-lipid A biosynthesis (glycolipid biosynthesis) in Roseivivax halotolerans.
